Protein pupylation in Nocardioides turkmenicus

Class: Protein modification. Proteins placed by automatic annotation (unreviewed entries).

Other members. Genes: pafA (G5C66_13445, A0A6M1R0I0)
